# Ubiquinone and other terpenoid-quinone biosynthesis - Photorhabdus akhurstii
KEGG pathway pakh00130
Organism: Photorhabdus akhurstii (Prokaryotes > Bacteria > Enterobacteria > Photorhabdus)
Derived from the reference map by orthology, which does not show that the pathway is active here.
Class: Metabolism > Metabolism of cofactors and vitamins

Ubiquinone (UQ), also called coenzyme Q, and plastoquinone (PQ) are electron carriers in oxidative phosphorylation and photosynthesis, respectively. The quinoid nucleus of ubiquinone is derived from the shikimate pathway; 4-hydroxybenzoate is directly formed from chorismate in bacteria, while it can be formed from either chorismate or tyrosine in yeast. The following biosynthesis of terpenoid moiety involves reactions of prenylation, decarboxylation, and three hydroxylations alternating with three methylations. The order of these reactions are somewhat different between bacteria and yeast. Phylloquinone (vitamin K1), menaquinone (vitamin K2), and tocopherol (vitamin E) are fat-soluble vitamins. Phylloquinone is a compound present in all photosynthetic plants serving as a cofactor for photosystem I-mediated electron transport. Menaquinone is an obligatory component of the electron-transfer pathway in bacteria.

Menaquinone biosynthesis, chorismate (+ polyprenyl-PP) => menaquinol (module M00116, complete in this genome)
1. Chorismate <=> Isochorismate (R01717, EC 5.4.4.2). Catalysed by menaquinone-specific isochorismate synthase: B0X70_15755.
2. Isochorismate => 2-Succinyl-5-enolpyruvyl-6-hydroxy-3-cyclohexene-1-carboxylate. Isochorismate + 2-Oxoglutarate <=> 2-Succinyl-5-enolpyruvyl-6-hydroxy-3-cyclohexene-1-carboxylate + CO2 (R08165, EC 2.2.1.9). Catalysed by 2-succinyl-5-enolpyruvyl-6-hydroxy-3-cyclohexene-1-carboxylate synthase: B0X70_15750.
3. 2-Succinyl-5-enolpyruvyl-6-hydroxy-3-cyclohexene-1-carboxylate => (1R,6R)-6-Hydroxy-2-succinylcyclohexa-2,4-diene-1-carboxylate. 2-Succinyl-5-enolpyruvyl-6-hydroxy-3-cyclohexene-1-carboxylate <=> (1R,6R)-6-Hydroxy-2-succinylcyclohexa-2,4-diene-1-carboxylate + Pyruvate (R08166, EC 4.2.99.20). Catalysed by 2-succinyl-6-hydroxy-2,4-cyclohexadiene-1-carboxylate synthase: B0X70_15745.
4. (1R,6R)-6-Hydroxy-2-succinylcyclohexa-2,4-diene-1-carboxylate => 2-Succinylbenzoate. 2-Succinylbenzoate + H2O <=> (1R,6R)-6-Hydroxy-2-succinylcyclohexa-2,4-diene-1-carboxylate (R04031, EC 4.2.1.113). Catalysed by o-succinylbenzoate synthase: B0X70_15735.
5. 2-Succinylbenzoate => 2-Succinylbenzoyl-CoA. ATP + 2-Succinylbenzoate + CoA <=> AMP + Diphosphate + 2-Succinylbenzoyl-CoA (R04030, EC 6.2.1.26). Catalysed by o-succinylbenzoate---CoA ligase: B0X70_15730.
6. 2-Succinylbenzoyl-CoA <=> 1,4-Dihydroxy-2-naphthoyl-CoA. 2-Succinylbenzoyl-CoA <=> 1,4-Dihydroxy-2-naphthoyl-CoA + H2O (R07263, EC 4.1.3.36). Catalysed by naphthoate synthase: B0X70_15740.
7. 1,4-Dihydroxy-2-naphthoyl-CoA => 1,4-Dihydroxy-2-naphthoate. 1,4-Dihydroxy-2-naphthoyl-CoA + H2O <=> 1,4-Dihydroxy-2-naphthoate + CoA (R07262, EC 3.1.2.28). Catalysed by 1,4-dihydroxy-2-naphthoyl-CoA hydrolase: B0X70_13340.
8. 1,4-Dihydroxy-2-naphthoate + all-trans-Polyprenyl diphosphate => Demethylmenaquinol. all-trans-Polyprenyl diphosphate + 1,4-Dihydroxy-2-naphthoate <=> Demethylmenaquinol + Diphosphate + CO2 (R10757, EC 2.5.1.74). Catalysed by 1,4-dihydroxy-2-naphthoate polyprenyltransferase: B0X70_24160.
9. Demethylmenaquinol => Menaquinol. Demethylmenaquinol + S-Adenosyl-L-methionine <=> Menaquinol + S-Adenosyl-L-homocysteine (R09736, EC 2.1.1.163). Catalysed by demethylmenaquinone methyltransferase / 2-methoxy-6-polyprenyl-1,4-benzoquinol methylase: B0X70_22365.

Ubiquinone biosynthesis, prokaryotes, chorismate (+ polyprenyl-PP) => ubiquinol (module M00117, complete in this genome)
1. Chorismate <=> 4-Hydroxybenzoate. 4-Hydroxybenzoate + Pyruvate <=> Chorismate (R01302, EC 4.1.3.40). Catalysed by chorismate lyase: B0X70_02495.
2. 4-Hydroxybenzoate + all-trans-Polyprenyl diphosphate => 4-Hydroxy-3-polyprenylbenzoate. all-trans-Polyprenyl diphosphate + 4-Hydroxybenzoate <=> 4-Hydroxy-3-polyprenylbenzoate + Diphosphate (R05000, EC 2.5.1.39). Catalysed by 4-hydroxybenzoate polyprenyltransferase: B0X70_02500.
3. 4-Hydroxy-3-polyprenylbenzoate => 2-Polyprenylphenol. 2-Polyprenylphenol + CO2 <=> 4-Hydroxy-3-polyprenylbenzoate (R04985, EC 4.1.1.98). Catalysed by 4-hydroxy-3-polyprenylbenzoate decarboxylase: B0X70_22325; flavin prenyltransferase: B0X70_16315.
4. 2-Polyprenylphenol => 2-Polyprenyl-6-hydroxyphenol. 2-Polyprenylphenol + NADPH + H+ + Oxygen <=> 2-Polyprenyl-6-hydroxyphenol + NADP+ + H2O (R08768, EC 1.14.13.240). Catalysed by 2-polyprenylphenol 6-hydroxylase: B0X70_18155.
5. 2-Polyprenyl-6-hydroxyphenol => 2-Polyprenyl-6-methoxyphenol. 2-Polyprenyl-6-hydroxyphenol + S-Adenosyl-L-methionine <=> 2-Polyprenyl-6-methoxyphenol + S-Adenosyl-L-homocysteine (R08769, EC 2.1.1.222). Catalysed by 2-polyprenyl-6-hydroxyphenyl methylase / 3-demethylubiquinone-9 3-methyltransferase: B0X70_15635.
6. 2-Polyprenyl-6-methoxyphenol => 2-Methoxy-6-all-trans-polyprenyl-1,4-benzoquinol. 2-Polyprenyl-6-methoxyphenol + Oxygen <=> 2-Methoxy-6-all-trans-polyprenyl-1,4-benzoquinol + H2O (R12658, EC 1.14.13.-). Catalysed by 2-octaprenyl-6-methoxyphenol hydroxylase: B0X70_18160.
7. 2-Methoxy-6-all-trans-polyprenyl-1,4-benzoquinol => 5-Methoxy-2-methyl-3-(all-trans-polyprenyl)benzene-1,4-diol. S-Adenosyl-L-methionine + 2-Methoxy-6-all-trans-polyprenyl-1,4-benzoquinol <=> S-Adenosyl-L-homocysteine + 5-Methoxy-2-methyl-3-(all-trans-polyprenyl)benzene-1,4-diol (R09737, EC 2.1.1.201). Catalysed by demethylmenaquinone methyltransferase / 2-methoxy-6-polyprenyl-1,4-benzoquinol methylase: B0X70_22365.
8. 5-Methoxy-2-methyl-3-(all-trans-polyprenyl)benzene-1,4-diol => 3-Demethylubiquinol. 5-Methoxy-2-methyl-3-(all-trans-polyprenyl)benzene-1,4-diol + Reduced acceptor + Oxygen <=> 3-Demethylubiquinol + Acceptor + H2O (R12067, EC 1.14.99.60). Catalysed by 3-demethoxyubiquinol 3-hydroxylase: ubiF (B0X70_06690).
9. 3-Demethylubiquinol => Ubiquinol. S-Adenosyl-L-methionine + 3-Demethylubiquinol <=> S-Adenosyl-L-homocysteine + Ubiquinol (R12657, EC 2.1.1.64). Catalysed by 2-polyprenyl-6-hydroxyphenyl methylase / 3-demethylubiquinone-9 3-methyltransferase: B0X70_15635.

Further reactions
Phylloquinone => Phylloquinol. Phylloquinone + NADH + H+ <=> Phylloquinol + NAD+ (R03816, EC 1.6.5.2). Catalysed by NAD(P)H dehydrogenase (quinone): B0X70_10100.
Links 2-Polyprenyl-3-methyl-6-methoxy-1,4-benzoquinone and 2-Polyprenyl-3-methyl-5-hydroxy-6-methoxy-1,4-benzoquinone. 2-Polyprenyl-3-methyl-6-methoxy-1,4-benzoquinone + Reduced acceptor + Oxygen <=> 2-Polyprenyl-3-methyl-5-hydroxy-6-methoxy-1,4-benzoquinone + Acceptor + H2O (R08775, EC 1.14.13.-). Catalysed by 3-demethoxyubiquinol 3-hydroxylase: ubiF.
Menaquinone => Menaquinol. Menaquinone + H+ + NADH <=> Menaquinol + NAD+ (R02964, EC 1.6.5.2). Catalysed by NAD(P)H dehydrogenase (quinone): B0X70_10100.
2-Polyprenyl-6-methoxyphenol + Oxygen <=> 2-Polyprenyl-6-methoxy-1,4-benzoquinone + H2O (R08773, EC 1.14.13.-). Catalysed by 2-octaprenyl-6-methoxyphenol hydroxylase: B0X70_18160.
2-Polyprenyl-6-methoxy-1,4-benzoquinone + S-Adenosyl-L-methionine <=> 2-Polyprenyl-3-methyl-6-methoxy-1,4-benzoquinone + S-Adenosyl-L-homocysteine (R08774). Catalysed by demethylmenaquinone methyltransferase / 2-methoxy-6-polyprenyl-1,4-benzoquinol methylase: B0X70_22365.

Other genes on the map
B0X70_22695: hypothetical protein [K24843]

Modules complete in this genome
Menaquinone biosynthesis, chorismate (+ polyprenyl-PP) => menaquinol (M00116)
Ubiquinone biosynthesis, prokaryotes, chorismate (+ polyprenyl-PP) => ubiquinol (M00117)
